C5-Branched dibasic acid metabolism - Campylobacter sputorum
KEGG pathway cspf00660
Organism: Campylobacter sputorum (Prokaryotes > Bacteria > Campylobacterota > Campylobacter)
Projected from a reference pathway through KEGG orthologs, so not all of it need apply to this organism.
Class: Metabolism > Carbohydrate metabolism

[Isoleucine biosynthesis, pyruvate => 2-oxobutanoate (module M00535, partly present)]
1) Pyruvate => (R)-2-Methylmalate. Reaction R07399. No gene is listed for this step.
2) (R)-2-Methylmalate <=> 2-Methylmaleate. (R)-2-Methylmalate <=> 2-Methylmaleate + H2O (R03896, EC 4.2.1.35). Catalysed by 3-isopropylmalate/(R)-2-methylmalate dehydratase large subunit: leuC (CSF_1492); 3-isopropylmalate/(R)-2-methylmalate dehydratase small subunit: leuD (CSF_1394).
3) 2-Methylmaleate <=> D-erythro-3-Methylmalate. 2-Methylmaleate + H2O <=> D-erythro-3-Methylmalate (R03898, EC 4.2.1.35). Catalysed by 3-isopropylmalate/(R)-2-methylmalate dehydratase large subunit: leuC; 3-isopropylmalate/(R)-2-methylmalate dehydratase small subunit: leuD.
4) D-erythro-3-Methylmalate <=> 2-Oxobutanoate. 2-Oxobutanoate + CO2 + NADH + H+ <=> D-erythro-3-Methylmalate + NAD+ (R00994, EC 1.1.1.85). Catalysed by 3-isopropylmalate dehydrogenase: leuB (CSF_1395).

[Further reactions]
Pyruvate => (S)-2-Acetolactate. (S)-2-Acetolactate + CO2 <=> 2 Pyruvate (R00226, EC 2.2.1.6). Catalysed by acetolactate synthase I/II/III large subunit: ilvI (CSF_1202); acetolactate synthase I/III small subunit: ilvH (CSF_1201).
Itaconate <=> Itaconyl-CoA. ATP + Itaconate + CoA <=> ADP + Orthophosphate + Itaconyl-CoA (R02404, EC 6.2.1.5). Catalysed by succinyl-CoA synthetase alpha subunit: sucD (CSF_1119); succinyl-CoA synthetase beta subunit: sucC (CSF_1120).
